Isopentenyl diphosphate biosynthesis via mevalonate pathway in Falcunculus frontatus

Class: Isoprenoid biosynthesis. Proteins placed by automatic annotation (unreviewed entries).

Sub-pathway: isopentenyl diphosphate from (R)-mevalonate
Step 1 of 3: mevalonate kinase (EC 2.7.1.36). Genes: Mvk (FALFRO_R03126, A0A7K6LIX1)
  (R)-mevalonate + ATP = (R)-5-phosphomevalonate + ADP + H(+) [RHEA:17065]

Not placed at a step:
Other members. Genes: Pmvk (FALFRO_R04994, A0A7K6LIU0)
